A KEGG organism pathway
Organism: Metallosphaera cuprina (Prokaryotes > Archaea > Thermoproteota > Metallosphaera)
The steps and any description are KEGG's general ones. This genome's genes are matched to them by orthology.

## Reactions
* 2-Oxoadipate => Glutaryl-CoA. 2-Oxoadipate + CoA + NAD+ <=> Glutaryl-CoA + CO2 + NADH + H+ (R01933, EC 1.2.1.-). Catalysed by dihydrolipoyl dehydrogenase: Mcup_0313, Mcup_0278, Mcup_0680, Mcup_1163.
* Crotonoyl-CoA => (S)-3-Hydroxybutanoyl-CoA. (S)-3-Hydroxybutanoyl-CoA <=> Crotonoyl-CoA + H2O (R03026, EC 4.2.1.17). Catalysed by enoyl-CoA hydratase: Mcup_1693.
* Acetoacetyl-CoA => Acetyl-CoA. 2 Acetyl-CoA <=> CoA + Acetoacetyl-CoA (R00238, EC 2.3.1.9). Catalysed by acetyl-CoA C-acetyltransferase: Mcup_1683, Mcup_1798, Mcup_1799, Mcup_1437, Mcup_1691, Mcup_0582, Mcup_0956.

This pathway is Tryptophan metabolism - Metallosphaera cuprina.
KEGG pathway mcn00380
Class: Metabolism > Amino acid metabolism
